A KEGG organism pathway
Organism: Haliaeetus albicilla (white-tailed eagle) (Eukaryotes > Animals > Birds > Accipitriformes)
The steps and any description are KEGG's general ones. This genome's genes are matched to them by orthology.

[Interactions and regulation (reference wiring, genes placed by orthology)]
  PEX1 is linked to PEX6 (relation type not given).
  PEX6 is linked to PEX26 (relation type not given).
  PEX7 is linked to PEX5L/PEX5 (relation type not given).
  PEX5L/PEX5 is linked to PEX14 (relation type not given).
  PEX13 is linked to PEX14 (relation type not given).

[Genes]
  PEX16 (104324454): peroxisomal biogenesis factor 16 [K13335]
  PEX3 (104316253): peroxisomal biogenesis factor 3 [K13336]
  ABCD3 (104315249): ATP-binding cassette sub-family D member 3 [K05677; EC 7.6.2.4]
  PEX1 (104310751): peroxisome biogenesis factor 1 isoform X1 [K13338; EC 3.6.4.-]
  PEX6 (104310755): peroxisome biogenesis factor 6 [K13339; EC 3.6.4.-]
  PEX26 (104321792): peroxisome assembly protein 26 [K13340]
  PEX7 (104317282): peroxisomal biogenesis factor 7 [K13341]
  PEX5L (104310899): PEX5-related protein [K13342]
  PEX5 (104323857): peroxisomal biogenesis factor 5 [K13342]
  PEX14 (104325686): peroxisomal membrane protein PEX14 [K13343]
  PEX13 (104312299): peroxisome biogenesis factor 13 [K13344]
  PEX12 (104312102): LOW QUALITY PROTEIN: peroxisome assembly protein 12 [K13345]
  PEX10 (104313238): peroxisome biogenesis factor 10 [K13346; EC 2.3.2.27]
  PEX2 (104318762): peroxisome biogenesis factor 2 [K06664; EC 2.3.2.27, 2.3.2.36]
  MPV17L2 (104315713): mpv17-like protein 2 [K13348]
  PXMP4 (104311558): peroxisomal membrane protein 4 [K13350]
  PEX11A (104323589): peroxisomal membrane protein 11A [K13351]
  PEX11G (104324716): peroxisomal membrane protein 11C isoform X1 [K13353]
  SLC25A17 (104318433): peroxisomal membrane protein PMP34 [K13354]
  HACL1 (104313638): 2-hydroxyacyl-CoA lyase 1 isoform X1 [K12261; EC 4.1.2.63]
  AMACR (104313720): alpha-methylacyl-CoA racemase [K01796; EC 5.1.99.4]
  PHYH (104320261): phytanoyl-CoA dioxygenase, peroxisomal [K00477; EC 1.14.11.18]
  104320263: phytanoyl-CoA dioxygenase, peroxisomal-like [K00477; EC 1.14.11.18]
  ACOX3 (104326047): peroxisomal acyl-coenzyme A oxidase 3 isoform X1 [K00232; EC 1.3.3.6]
  ACOX1 (104323277): peroxisomal acyl-coenzyme A oxidase 1 [K00232; EC 1.3.3.6]
  ACOX2 (104323861): peroxisomal acyl-coenzyme A oxidase 2 [K10214; EC 1.17.99.3]
  HSD17B4 (104320961): peroxisomal multifunctional enzyme type 2 isoform X1 [K12405; EC 1.1.1.-, 4.2.1.107, 4.2.1.119]
  SCP2 (104316957): non-specific lipid-transfer protein [K08764; EC 2.3.1.176]
  EHHADH (104317864): peroxisomal bifunctional enzyme [K07514; EC 4.2.1.17, 1.1.1.35, 5.3.3.8]
  ACAA1 (104322116): 3-ketoacyl-CoA thiolase, peroxisomal [K07513; EC 2.3.1.16]
  DECR2 (104315750): peroxisomal 2,4-dienoyl-CoA reductase [K13237; EC 1.3.1.124]
  ABCD2 (104323870): ATP-binding cassette sub-family D member 2 [K05676; EC 7.6.2.4]
  ABCD4 (104310702): ATP-binding cassette sub-family D member 4 [K05678; EC 7.6.2.8]
  SLC27A2 (104320296): very long-chain acyl-CoA synthetase [K08746; EC 6.2.1.-, 6.2.1.3]
  SLC27A5 (104317380): very long-chain acyl-CoA synthetase-like [K08746; EC 6.2.1.-, 6.2.1.3]
  ACSL6 (104310749): long-chain-fatty-acid--CoA ligase 6 [K01897; EC 6.2.1.3]
  ACSL1 (104319419): long-chain-fatty-acid--CoA ligase 1 [K01897; EC 6.2.1.3]
  ACSL5 (104325238): long-chain-fatty-acid--CoA ligase 5 isoform X1 [K01897; EC 6.2.1.3]
  ACSL4 (104311444): long-chain-fatty-acid--CoA ligase 4 isoform X1 [K01897; EC 6.2.1.3]
  ACSL3 (104325581): long-chain-fatty-acid--CoA ligase 3 isoform X1 [K01897; EC 6.2.1.3]
  PECR (104317835): peroxisomal trans-2-enoyl-CoA reductase [K07753; EC 1.3.1.38]
  ECI2 (104311635): enoyl-CoA delta isomerase 2, mitochondrial [K13239; EC 5.3.3.8]
  NUDT7 (104316919): peroxisomal coenzyme A diphosphatase NUDT7-like [K17879; EC 3.6.1.77]
  NUDT12 (104313620): peroxisomal NADH pyrophosphatase NUDT12 [K03426; EC 3.6.1.22]
  NUDT13 (104316958): nucleoside diphosphate-linked moiety X motif 13 [K03426; EC 3.6.1.22]
  CRAT (104320189): carnitine O-acetyltransferase isoform X1 [K00624; EC 2.3.1.7]
  CROT (104316171): peroxisomal carnitine O-octanoyltransferase [K05940; EC 2.3.1.137]
  MLYCD (104313010): malonyl-CoA decarboxylase, mitochondrial isoform X1 [K01578; EC 4.1.1.9]
  GNPAT (104310959): LOW QUALITY PROTEIN: dihydroxyacetone phosphate acyltransferase [K00649; EC 2.3.1.42]
  AGPS (104317294): alkyldihydroxyacetonephosphate synthase, peroxisomal isoform X1 [K00803; EC 2.5.1.26]
  FAR1 (104310474): fatty acyl-CoA reductase 1 [K13356; EC 1.2.1.84]
  FAR2 (104318237): fatty acyl-CoA reductase 1 isoform X1 [K13356; EC 1.2.1.84]
  MVK (104314049): mevalonate kinase [K00869; EC 2.7.1.36]
  DAO (104322088): D-amino-acid oxidase [K00273; EC 1.4.3.3]
  DDO (104325242): D-aspartate oxidase [K00272; EC 1.4.3.1]
  IDH1 (104311850): isocitrate dehydrogenase [NADP] cytoplasmic isoform X1 [K00031; EC 1.1.1.42]
  HMGCLL1 (104314847): 3-hydroxymethyl-3-methylglutaryl-CoA lyase, cytoplasmic [K01640; EC 4.1.3.4]
  HMGCL (104315367): hydroxymethylglutaryl-CoA lyase, mitochondrial [K01640; EC 4.1.3.4]
  HAO2 (104319888): hydroxyacid oxidase 2 [K11517; EC 1.1.3.15]
  HAO1 (104316657): hydroxyacid oxidase 1 [K11517; EC 1.1.3.15]
  CAT (104322732): catalase [K03781; EC 1.11.1.6]
  SOD1 (104322023): superoxide dismutase [Cu-Zn] [K04565; EC 1.15.1.1]
  104312661: superoxide dismutase [Mn], mitochondrial-like [K04564; EC 1.15.1.1]
  SOD2 (104317791): superoxide dismutase [Mn], mitochondrial [K04564; EC 1.15.1.1]
  NOS2 (104317908): nitric oxide synthase, inducible [K13241; EC 1.14.13.39]
  PRDX1 (104316094): peroxiredoxin-1 [K13279; EC 1.11.1.24]
  GSTK1 (104320417): glutathione S-transferase kappa 1 [K13299; EC 2.5.1.18]
  XDH (104317623): xanthine dehydrogenase/oxidase [K00106; EC 1.17.1.4, 1.17.3.2]

The pathway described above: Peroxisome - Haliaeetus albicilla (white-tailed eagle)
KEGG pathway hald04146
Class: Cellular Processes > Transport and catabolism
